Transport, extracellular in Chlamydia trachomatis 434 Bu
Subsystem of EMBL GEMs Chlamydia trachomatis 434 Bu, a genome-scale metabolic model of Chlamydia trachomatis 434 Bu. It holds 19 reactions and 4 genes.
The model file names no subsystems; reactions are grouped by the subsystem or pathway that their identifiers have in BiGG, VMH, KEGG or MetaCyc, so a group may be only a fragment of its pathway.

reaction | equation | compartment | EC | gene rule | PMID
AKGt2r: 2 oxoglutarate reversible transport via symport | 2-Oxoglutarate [extracellular space] + H+ [extracellular space] ⇌ 2-Oxoglutarate [cytosol] + H+ [cytosol] | several | - | YP_001654532.1 | -
ALAt2r: L alanine reversible transport via proton symport | L-Alanine [extracellular space] + H+ [extracellular space] ⇌ L-Alanine [cytosol] + H+ [cytosol] | several | - | YP_001654195.1 or YP_001654738.1 | -
ALAt4: Alanine-Sodium symporter | L-Alanine [extracellular space] + Sodium [extracellular space] → L-Alanine [cytosol] + Sodium [cytosol] | several | - | YP_001654195.1 or YP_001654738.1 | -
BZt: Benzoate transport (diffusion) | Benzoate [extracellular space] ⇌ Benzoate [cytosol] | several | - | none (spontaneous) | -
CO2t: CO2 transporter via diffusion | CO2 [extracellular space] ⇌ CO2 [cytosol] | several | - | none (spontaneous) | -
DADNt2: Deoxyadenosine transport in via proton symport | Deoxyadenosine [extracellular space] + H+ [extracellular space] → Deoxyadenosine [cytosol] + H+ [cytosol] | several | - | - | -
ETHAt: Ethanolamine transport via diffusion  extracellular | Ethanolamine [extracellular space] ⇌ Ethanolamine [cytosol] | several | - | - | -
GLYCLTt2r: Glycolate transport via proton symport, reversible | Glycolate [extracellular space] + H+ [extracellular space] ⇌ Glycolate [cytosol] + H+ [cytosol] | several | - | - | -
GLYt2r: Glycine reversible transport via proton symport | Glycine [extracellular space] + H+ [extracellular space] ⇌ Glycine [cytosol] + H+ [cytosol] | several | - | YP_001654195.1 | -
H2Ot: H2O transport via diffusion | H2O [extracellular space] ⇌ H2O [cytosol] | several | - | none (spontaneous) | -
H2St | Hydrogen sulfide [extracellular space] ⇌ Hydrogen sulfide [cytosol] | several | - | none (spontaneous) | -
METt2r: L methionine reversible transport via proton symport | H+ [extracellular space] + L-Methionine [extracellular space] ⇌ H+ [cytosol] + L-Methionine [cytosol] | several | - | - | -
NH4t: Ammonia reversible transport | Ammonium [extracellular space] ⇌ Ammonium [cytosol] | several | - | none (spontaneous) | -
NMNTP: Nmntp | H+ [extracellular space] + NMN [extracellular space] → H+ [cytosol] + NMN [cytosol] | several | - | - | -
O2t: O2 transport  diffusion | O2 [extracellular space] ⇌ O2 [cytosol] | several | - | none (spontaneous) | -
ORNt: Ornithine transport via diffusion | Ornithine [extracellular space] ⇌ Ornithine [cytosol] | several | - | - | -
PIt2r: Phosphate reversible transport via symport | H+ [extracellular space] + Phosphate [extracellular space] ⇌ H+ [cytosol] + Phosphate [cytosol] | several | - | YP_001654152.1 | -
SUCCt2r: Succinate transport via proton symport | H+ [extracellular space] + Succinate [extracellular space] ⇌ H+ [cytosol] + Succinate [cytosol] | several | - | YP_001654532.1 | -
THMt2: Thiamine transport in via proton symport | H+ [extracellular space] + Thiamin [extracellular space] → H+ [cytosol] + Thiamin [cytosol] | several | - | - | -

Genes: YP_001654532.1, YP_001654195.1, YP_001654738.1, YP_001654152.1